Organism: Terrapene triunguis. Proteins placed by automatic annotation (unreviewed entries).

Sub-pathway: 5-amino-1-(5-phospho-D-ribosyl)imidazole from N(2)-formyl-N(1)-(5-phospho-D-ribosyl)glycinamide
Step 2 of 2: phosphoribosylformylglycinamidine cyclo-ligase (EC 6.3.3.1); phosphoribosylamine--glycine ligase (EC 6.3.4.13); phosphoribosylglycinamide formyltransferase 1 (EC 2.1.2.2). Genes: LOC112104627 (A0A674J547), LOC113406440 (A0A674JQ84)
  2-formamido-N(1)-(5-O-phospho-beta-D-ribosyl)acetamidine + ATP = 5-amino-1-(5-phospho-beta-D-ribosyl)imidazole + ADP + phosphate + H(+) [RHEA:23032]
  5-phospho-beta-D-ribosylamine + glycine + ATP = N(1)-(5-phospho-beta-D-ribosyl)glycinamide + ADP + phosphate + H(+) [RHEA:17453]
  N(1)-(5-phospho-beta-D-ribosyl)glycinamide + (6R)-10-formyltetrahydrofolate = N(2)-formyl-N(1)-(5-phospho-beta-D-ribosyl)glycinamide + (6S)-5,6,7,8-tetrahydrofolate + H(+) [RHEA:15053]

Sub-pathway: 5-amino-1-(5-phospho-D-ribosyl)imidazole-4-carboxamide from 5-amino-1-(5-phospho-D-ribosyl)imidazole-4-carboxylate
Step 2 of 2: adenylosuccinate lyase (EC 4.3.2.2). Genes: ADSL (A0A674I9F4)
  N(6)-(1,2-dicarboxyethyl)-AMP = fumarate + AMP [RHEA:16853]
  (2S)-2-[5-amino-1-(5-phospho-beta-D-ribosyl)imidazole-4-carboxamido]succinate = 5-amino-1-(5-phospho-beta-D-ribosyl)imidazole-4-carboxamide + fumarate [RHEA:23920]

Sub-pathway: IMP from 5-formamido-1-(5-phospho-D-ribosyl)imidazole-4-carboxamide
Step 1 of 1: IMP cyclohydrolase (EC 3.5.4.10); phosphoribosylaminoimidazolecarboxamide formyltransferase (EC 2.1.2.3). Genes: ATIC (A0A674I7L7)
  IMP + H2O = 5-formamido-1-(5-phospho-D-ribosyl)imidazole-4-carboxamide [RHEA:18445]
  (6R)-10-formyltetrahydrofolate + 5-amino-1-(5-phospho-beta-D-ribosyl)imidazole-4-carboxamide = 5-formamido-1-(5-phospho-D-ribosyl)imidazole-4-carboxamide + (6S)-5,6,7,8-tetrahydrofolate [RHEA:22192]
  10-formyldihydrofolate + 5-amino-1-(5-phospho-beta-D-ribosyl)imidazole-4-carboxamide = 5-formamido-1-(5-phospho-D-ribosyl)imidazole-4-carboxamide + 7,8-dihydrofolate [RHEA:59144]

Sub-pathway: N(1)-(5-phospho-D-ribosyl)glycinamide from 5-phospho-alpha-D-ribose 1-diphosphate
Step 1 of 2: amidophosphoribosyltransferase (EC 2.4.2.14). Genes: PPAT (A0A674ITS4)
  5-phospho-beta-D-ribosylamine + L-glutamate + diphosphate = 5-phospho-alpha-D-ribose 1-diphosphate + L-glutamine + H2O [RHEA:14905]

Not placed at a step:
Other members. Genes: PAICS (A0A674ITN2), LOC112104636 (A0A674JAL2), LOC113406397 (A0A674JY20)

Pathway: IMP biosynthesis via de novo pathway (purine metabolism) in Terrapene triunguis.
